A KEGG organism pathway
Organism: Tsukamurella pulmonis (Prokaryotes > Bacteria > Actinomycetota > Tsukamurella)
The steps and any description are KEGG's general ones. This genome's genes are matched to them by orthology.

[Reaction sequence 1]
Step 1: Pimeloyl-[acyl-carrier protein] => 8-Amino-7-oxononanoate. Pimeloyl-[acyl-carrier protein] + L-Alanine <=> 8-Amino-7-oxononanoate + Acyl-carrier protein + CO2 (R10124, EC 2.3.1.47). Catalysed by 8-amino-7-oxononanoate synthase: bioF (TPB0596_25960).
Step 2: New starting compound: Pimeloyl-CoA => 8-Amino-7-oxononanoate. Pimeloyl-CoA + L-Alanine <=> 8-Amino-7-oxononanoate + CoA + CO2 (R03210, EC 2.3.1.47). Catalysed by 8-amino-7-oxononanoate synthase: bioF.
Step 3: 8-Amino-7-oxononanoate => 7,8-Diaminononanoate. S-Adenosyl-L-methionine + 8-Amino-7-oxononanoate <=> S-Adenosyl-4-methylthio-2-oxobutanoate + 7,8-Diaminononanoate (R03231, EC 2.6.1.62). Catalysed by adenosylmethionine---8-amino-7-oxononanoate aminotransferase: bioA (TPB0596_25970).
Step 4: 7,8-Diaminononanoate => Dethiobiotin. ATP + 7,8-Diaminononanoate + CO2 <=> ADP + Orthophosphate + Dethiobiotin (R03182, EC 6.3.3.3). Catalysed by dethiobiotin synthetase: bioD (TPB0596_25950).
Step 5: Dethiobiotin => Biotin. Dethiobiotin + Sulfur donor + 2 S-Adenosyl-L-methionine + 2 e- + 2 H+ <=> Biotin + 2 L-Methionine + 2 5'-Deoxyadenosine (R01078, EC 2.8.1.6). Catalysed by biotin synthase: bioB (TPB0596_25930).

[Reaction sequence 2 (genes listed for only part of it)]
Step 1: Malonyl-[acyl-carrier protein] => Malonyl-[acp] methyl ester. Reaction R09543. No gene is listed for this step.
Step 2: Malonyl-[acp] methyl ester => 3-Ketoglutaryl-[acp] methyl ester. Malonyl-[acp] methyl ester + Malonyl-[acyl-carrier protein] <=> 3-Ketoglutaryl-[acp] methyl ester + CO2 + Acyl-carrier protein (R10115, EC 2.3.1.179). Catalysed by 3-oxoacyl-[acyl-carrier-protein] synthase II: TPB0596_37770.
Step 3: 3-Ketoglutaryl-[acp] methyl ester => 3-Hydroxyglutaryl-[acp] methyl ester. 3-Ketoglutaryl-[acp] methyl ester + NADPH + H+ <=> 3-Hydroxyglutaryl-[acp] methyl ester + NADP+ (R10116, EC 1.1.1.100). Catalysed by 3-oxoacyl-[acyl-carrier protein] reductase: TPB0596_03960, fabG_1 (TPB0596_27330), fabG_4 (TPB0596_37820), fabG-2 (TPB0596_44580).
Step 4: 3-Hydroxyglutaryl-[acp] methyl ester => Enoylglutaryl-[acp] methyl ester. 3-Hydroxyglutaryl-[acp] methyl ester <=> Enoylglutaryl-[acp] methyl ester + H2O (R10117, EC 4.2.1.59). Catalysed by 3-hydroxyacyl-[acyl-carrier-protein] dehydratase: TPB0596_37800.
Step 5: Enoylglutaryl-[acp] methyl ester => Glutaryl-[acp] methyl ester. Reaction R10118. No gene is listed for this step.
Step 6: Glutaryl-[acp] methyl ester => 3-Ketopimeloyl-[acp] methyl ester. Glutaryl-[acp] methyl ester + Malonyl-[acyl-carrier protein] <=> 3-Ketopimeloyl-[acp] methyl ester + CO2 + Acyl-carrier protein (R10119, EC 2.3.1.179). Catalysed by 3-oxoacyl-[acyl-carrier-protein] synthase II: TPB0596_37770.
Step 7: 3-Ketopimeloyl-[acp] methyl ester => 3-Hydroxypimeloyl-[acp] methyl ester. 3-Ketopimeloyl-[acp] methyl ester + NADPH + H+ <=> 3-Hydroxypimeloyl-[acp] methyl ester + NADP+ (R10120, EC 1.1.1.100). Catalysed by 3-oxoacyl-[acyl-carrier protein] reductase: TPB0596_03960, fabG_1, fabG_4, fabG-2.
Step 8: 3-Hydroxypimeloyl-[acp] methyl ester => Enoylpimeloyl-[acp] methyl ester. 3-Hydroxypimeloyl-[acp] methyl ester <=> Enoylpimeloyl-[acp] methyl ester + H2O (R10121, EC 4.2.1.59). Catalysed by 3-hydroxyacyl-[acyl-carrier-protein] dehydratase: TPB0596_37800.
Step 9: Enoylpimeloyl-[acp] methyl ester => Pimeloyl-[acyl-carrier protein] methyl ester. Reaction R10122. No gene is listed for this step.
Step 10: Pimeloyl-[acyl-carrier protein] methyl ester => Pimeloyl-[acyl-carrier protein]. Reaction R09725. No gene is listed for this step.

[Further reactions]
- 8-Amino-7-(carboxyamino)nonanoate => Dethiobiotin. 8-Amino-7-(carboxyamino)nonanoate + ATP <=> Dethiobiotin + ADP + Orthophosphate (R12934, EC 6.3.3.3). Catalysed by dethiobiotin synthetase: bioD.
- Biotin => Biotinyl-5'-AMP. ATP + Biotin <=> Diphosphate + Biotinyl-5'-AMP (R01074, EC 6.3.4.15). Catalysed by BirA family transcriptional regulator, biotin operon repressor / biotin---[acetyl-CoA-carboxylase] ligase: TPB0596_13230.
- Biotinyl-5'-AMP => Holo-[carboxylase]. Biotinyl-5'-AMP + Apo-[carboxylase] <=> AMP + Holo-[carboxylase] (R05145, EC 6.3.4.15). Catalysed by BirA family transcriptional regulator, biotin operon repressor / biotin---[acetyl-CoA-carboxylase] ligase: TPB0596_13230.

The pathway described above: Biotin metabolism - Tsukamurella pulmonis
KEGG pathway tpul00780
Class: Metabolism > Metabolism of cofactors and vitamins

[Modules complete in this genome]
- Biotin biosynthesis, pimeloyl-ACP/CoA => biotin (M00123)
